# Protein modification > acetylation > NatA N-terminal acetylase complex > auxiliary component NAA15

Organism: Solanum lycopersicum
Source: MapMan bin assignment (PLAZA 5.0)

Genes assigned to this bin (2):
- LOC101245630 (N-terminal acetyltransferase A complex auxiliary subunit NAA15)
- Solyc06g066790.3

Identifier: 18.2.1.2
Parent bin: Protein modification > acetylation > NatA N-terminal acetylase complex
